Organism: Rattus norvegicus (translated from human by orthology)
Evidence: text mining, prediction, high-throughput screens or automatic expansion of pathway diagrams; not curated as such by hand

Text-mined or predicted regulation:
1. Phosphorylation at Ser105 by Prkacb [KEA; PMID 17570479]
2. Phosphorylation at Ser227 by Csnk1e [KEA; PMID 17570479]

Target: Abcf1
Identifier: Q6MG08
Protein name: ATP-binding cassette sub-family F member 1